Organism: Parvibaculum lavamentivorans DS-1. Proteins placed by automatic annotation (unreviewed entries).

Sub-pathway: (S)-malate from isocitrate
Step 2 of 2: malate synthase (EC 2.3.3.9). Genes: Plav_0593 (A7HQN3)
  glyoxylate + acetyl-CoA + H2O = (S)-malate + CoA + H(+) [RHEA:18181]

Pathway: glyoxylate cycle (carbohydrate metabolism) in Parvibaculum lavamentivorans DS-1.
